A KEGG organism pathway
Organism: Microcystis viridis (Prokaryotes > Bacteria > Cyanobacteriota > Microcystis)
Genes are placed on KEGG's reference pathway by orthology. The organism may not use every step.

[Reactions]
trans,trans-Farnesyl diphosphate => Presqualene diphosphate. 2 trans,trans-Farnesyl diphosphate <=> Diphosphate + Presqualene diphosphate (R00702, EC 2.5.1.21). Catalysed by farnesyl-diphosphate farnesyltransferase: myaer102_08850.
Presqualene diphosphate => Squalene. Presqualene diphosphate + NADPH + H+ <=> Diphosphate + Squalene + NADP+ (R02872, EC 2.5.1.21). Catalysed by farnesyl-diphosphate farnesyltransferase: myaer102_08850.
Squalene <=> Diploptene (R07322, EC 5.4.99.17). Catalysed by squalene-hopene/tetraprenyl-beta-curcumene cyclase: shc (myaer102_18990).
Squalene => Diplopterol. Squalene + H2O <=> Diplopterol (R07323, EC 4.2.1.129). Catalysed by squalene-hopene/tetraprenyl-beta-curcumene cyclase: shc.

Name of this pathway: Sesquiterpenoid and triterpenoid biosynthesis - Microcystis viridis
KEGG pathway mvz00909
Class: Metabolism > Metabolism of terpenoids and polyketides
